Porphyrin and chlorophyll metabolism in Clostridium cf. saccharolyticum K10
Subsystem of Path2Models BMID000000142265, a genome-scale metabolic model of Clostridium cf. saccharolyticum K10. It holds 33 reactions and 22 genes.
The model assigns no subsystems; reactions are grouped by the KEGG pathway of their KEGG reaction, so a group may be only a fragment of its pathway. Arrows are two-way because the pipeline did not curate directions.

1. Fe(II):oxygen oxidoreductase, EC 1.16.3.1
   4 H(+) + 4 Fe(2+) + dioxygen <-> 4 Fe(3+) + 2 H2O  (intracellular)
   Genes: CLS_03730
   KEGG R00078

2. Uroporphyrinogen I carboxy-lyase, EC 4.1.1.37
   4 H(+) + uroporphyrinogen I <-> 4 CO(2) + coproporphyrinogen I  (intracellular)
   Genes: CLS_11220
   KEGG R04972

3. coproporphyrinogen-III:S-adenosyl-L-methionine oxidoreductase(decarboxylating), EC 1.3.99.22
   2 CO(2) + 2 5'-deoxyadenosine + protoporphyrinogen(2-) + 2 L-methionine zwitterion <-> 2 S-adenosyl-L-methionine + coproporphyrinogen III(4-)  (intracellular)
   Genes: CLS_17070 or CLS_29140
   KEGG R06895

4. S-adenosyl-L-methionine:uroporphyrin-III C-methyltransferase, EC 2.1.1.107
   H(+) + 2 S-adenosyl-L-homocysteine + dihydrosirohydrochlorin <-> 2 S-adenosyl-L-methionine + uroporphyrinogen III(8-)  (intracellular)
   Genes: CLS_24110
   KEGG R03194

5. S-adenosyl-L-methionine:cobalt-factor-II C20-methyltransferase, EC 2.1.1.151
   H(+) + S-adenosyl-L-homocysteine + cobalt-factor III <-> S-adenosyl-L-methionine + cobalt-sirohydrochlorin  (intracellular)
   Genes: CLS_23870
   KEGG R05808

6. R05809, EC 2.1.1.131
   S-adenosyl-L-homocysteine + cobalt-precorrin 4 <-> S-adenosyl-L-methionine + cobalt-precorrin 3  (intracellular)
   Genes: CLS_23900
   KEGG R05809

7. cobalt-precorrin-4 methyltransferase, EC 2.1.1.133
   H(+) + S-adenosyl-L-homocysteine + cobalt-precorrin 5 <-> S-adenosyl-L-methionine + cobalt-precorrin 4  (intracellular)
   Genes: CLS_23880
   KEGG R05810

8. S-adenosyl-L-methionine:precorrin-7 C15-methyltransferase (C-12-decarboxylating), EC 2.1.1.196
   H(+) + S-adenosyl-L-homocysteine + cobalt-precorrin-8X <-> S-adenosyl-L-methionine + cobalt-precorrin-7  (intracellular)
   Genes: CLS_23920
   KEGG R07775

9. S-adenosyl-L-methionine:precorrin-4 C20-methyltransferase, EC 2.1.1.130
   H(+) + precorrin-3A(7-) + S-adenosyl-L-homocysteine <-> S-adenosyl-L-methionine + dihydrosirohydrochlorin  (intracellular)
   Genes: CLS_23870
   KEGG R03948

10. S-adenosyl-L-methionine:precorrin-3B C17-methyltransferase, EC 2.1.1.131
   2 H(+) + precorrin-4(8-) + S-adenosyl-L-homocysteine <-> precorrin-3B(7-) + S-adenosyl-L-methionine  (intracellular)
   Genes: CLS_23900
   KEGG R05180

11. S-adenosyl-L-methionine:precorrin-4 C11 methyltransferase, EC 2.1.1.133
   H(+) + precorrin-5(8-) + S-adenosyl-L-homocysteine <-> precorrin-4(8-) + S-adenosyl-L-methionine  (intracellular)
   Genes: CLS_23880
   KEGG R05181

12. sirohydrochlorin cobalt-lyase, EC 4.99.1.3
   H(+) + cobalt-sirohydrochlorin <-> Co(2+) + sirohydrochlorin  (intracellular)
   Genes: CLS_16520
   KEGG R05807

13. Uroporphyrinogen-III carboxy-lyase, EC 4.1.1.37
   4 H(+) + uroporphyrinogen III(8-) <-> 4 CO(2) + coproporphyrinogen III(4-)  (intracellular)
   Genes: CLS_11220
   KEGG R03197

14. L-threonine-O-3-phosphate carboxy-lyase, EC 4.1.1.81
   H(+) + O-phosphonato-L-threonine(2-) <-> CO(2) + (R)-1-ammoniopropan-2-yl phosphate(1-)  (intracellular)
   Genes: CLS_24000
   KEGG R06530

15. adenosylcobyric acid:(R)-1-aminopropan-2-yl phosphate ligase, EC 6.3.1.10
   H(+) + ADP + adenosylcobinamide phosphate(1-) + phosphate <-> (R)-1-ammoniopropan-2-yl phosphate(1-) + ATP + adenosylcobyrate  (intracellular)
   Genes: CLS_23980
   KEGG R06529

16. R05225, EC 6.3.5.10
   4 H(+) + 4 ADP + adenosylcobyrate + 4 L-glutamate + 4 phosphate <-> adenosylcob(III)yrinate a,c-diamide + 4 H2O + 4 ATP + 4 L-glutamine zwitterion  (intracellular)
   Genes: CLS_24010
   KEGG R05225

17. ATP:cob(I)yrinic acid-a,c-diamide Cobeta-adenosyltransferase, EC 2.5.1.17
   H(+) + ATP + Cob(I)yrinate a,c diamide <-> adenosylcob(III)yrinate a,c-diamide + triphosphate(4-)  (intracellular)
   Genes: CLS_20680 or CLS_37940
   KEGG R05220

18. ATP:cobinamide Cobeta-adenosyltransferase, EC 2.5.1.17
   H(+) + cob(I)inamide + ATP <-> triphosphate(4-) + adenosylcobinamide  (intracellular)
   Genes: CLS_20680 or CLS_37940
   KEGG R07268

19. R05221, EC 2.7.1.156
   H(+) + ADP + adenosylcobinamide phosphate(1-) <-> ATP + adenosylcobinamide  (intracellular)
   Genes: CLS_23950
   KEGG R05221

20. R06558, EC 2.7.1.156
   H(+) + GTP + adenosylcobinamide <-> H(+) + GDP(2-) + adenosylcobinamide phosphate(1-)  (intracellular)
   Genes: CLS_23950
   KEGG R06558

21. R05222, EC 2.7.7.62
   H(+) + GTP + adenosylcobinamide phosphate(1-) <-> diphosphate(3-) + adenosylcobinamide-GDP  (intracellular)
   Genes: CLS_23950
   KEGG R05222

22. R05223, EC 2.7.8.26
   H(+) + GMP(3-) + adenosylcobalamin <-> adenosylcobinamide-GDP + alpha-ribazole  (intracellular)
   Genes: CLS_23960
   KEGG R05223

23. L-glutamate:tRNA(Glu) ligase (AMP-forming), EC 6.1.1.17, 6.1.1.24
   ATP + L-glutamate + tRNA(Glu) <-> diphosphate(3-) + AMP + L-glutamyl-tRNA(Glu)  (intracellular)
   Genes: CLS_37920
   KEGG R05578

24. adenosylcobyric acid:(R)-1-aminopropan-2-ol ligase (ADP-forming), EC 6.3.1.10
   H(+) + adenosylcobinamide + ADP + phosphate <-> (2R)-2-hydroxypropylammonium + ATP + adenosylcobyrate  (intracellular)
   Genes: CLS_23980
   KEGG R07302

25. adenosylcobinamide amidohydrolase, EC 3.5.1.90
   H2O + adenosylcobinamide <-> (2R)-2-hydroxypropylammonium + adenosylcobyrate  (intracellular)
   Genes: CLS_23980
   KEGG R05226

26. R05224, EC 6.3.5.9
   2 H2O + 2 ATP + 2 L-glutamine zwitterion + hydrogenobyrinate <-> 2 H(+) + 2 ADP + 2 L-glutamate + 2 phosphate + hydrogenobyrinate a,c-diamide  (intracellular)
   Genes: CLS_23930
   KEGG R05224

27. cobyrinate:L-glutamine amido-ligase (ADP-forming), EC 6.3.5.11
   2 H(+) + 2 ADP + 2 L-glutamate + 2 phosphate + cob(II)yrinic acid a,c diamide(4-) <-> cob(II)yrinate(6-) + 2 H2O + 2 ATP + 2 L-glutamine zwitterion  (intracellular)
   Genes: CLS_23930
   KEGG R05815

28. R05814, EC 5.4.1.2
   cob(II)yrinate(6-) <-> cobalt-precorrin-8X  (intracellular)
   Genes: CLS_24020
   KEGG R05814

29. Coproporphyrinogen:oxygen oxidoreductase(decarboxylating), EC 1.3.3.3
   2 H(+) + dioxygen + coproporphyrinogen III(4-) <-> 2 CO(2) + 2 H2O + protoporphyrinogen(2-)  (intracellular)
   Genes: CLS_17070 or CLS_29140
   KEGG R03220

30. Hydroxymethylbilane hydro-lyase(cyclizing), EC 4.2.1.75
   H2O + uroporphyrinogen III(8-) <-> preuroporphyrinogen(8-)  (intracellular)
   Genes: CLS_24110
   KEGG R03165

31. porphobilinogen:(4-[2-carboxyethyl]-3-[carboxymethyl]pyrrol-2-yl)methyltransferase (hydrolysing), EC 2.5.1.61, 4.2.1.24, 4.3.1.8
   H2O + 4 porphobilinogen(1-) <-> 4 NH4(+) + preuroporphyrinogen(8-)  (intracellular)
   Genes: CLS_24100
   KEGG R00084

32. Precorrin 8X 11,12-methylmutase, EC 5.4.1.2
   H(+) + precorrin-8X(7-) <-> hydrogenobyrinate  (intracellular)
   Genes: CLS_24020
   KEGG R05177

33. cobalt-precorrin 5A acylhydrolase, EC 3.7.1.12
   H(+) + acetaldehyde + Cobalt-precorrin 5B <-> 2 H(+) + H2O + cobalt-precorrin 5  (intracellular)
   Genes: CLS_23890
   KEGG R07772